AGORA2 Escherichia coli ERR2221221: CoA synthesis
Organism: Escherichia coli ERR2221221
11 reactions and 10 genes.

1. 3-methyl-2-oxobutanoate hydroxymethyltransferase, EC 2.1.2.11
   3-methyl-2-oxobutanoate + H2O + 5,10-Methylenetetrahydrofolate -> 2-Dehydropantoate + 5,6,7,8-Tetrahydrofolate  (cytosol)
   Genes: ERR2221221.contigs.RAST.CDS.2031

2. 2 dehydropantoate 2 reductase, EC 1.1.1.169
   2-Dehydropantoate + H+ + NADPH <-> NADP+ + (R)-Pantoate  (cytosol)
   Genes: ERR2221221.contigs.RAST.CDS.1184 or ERR2221221.contigs.RAST.CDS.2708

3. pantothenate synthase, EC 6.3.2.1
   beta-alanine + ATP + (R)-Pantoate -> AMP + H+ + (R)-Pantothenate + Diphosphate  (cytosol)
   Genes: ERR2221221.contigs.RAST.CDS.2032

4. Pantothenate Kinase, EC 2.7.1.33
   ATP + (R)-Pantothenate -> D-4-Phosphopantothenate + ADP + H+  (cytosol)
   Genes: ERR2221221.contigs.RAST.CDS.107

5. Phosphopantothenate-Cysteine Ligase, EC 6.3.2.-, 6.3.2.5
   D-4-Phosphopantothenate + ATP + L-cysteine -> N-((R)-4-Phosphopantothenoyl)-L-cysteine + AMP + H+ + Diphosphate  (cytosol)
   Genes: ERR2221221.contigs.RAST.CDS.560

6. Phosphopantothenoylcysteine Decarboxylase, EC 4.1.1.36
   N-((R)-4-Phosphopantothenoyl)-L-cysteine + H+ -> CO2 + Pantetheine 4-phosphate  (cytosol)
   Genes: ERR2221221.contigs.RAST.CDS.560 and ERR2221221.contigs.RAST.CDS.560

7. Phosphopantetheine Adenylyltransferase (Ec 2.7.7.3)
   ATP + H+ + Pantetheine 4-phosphate -> Dephospho-CoA + Diphosphate  (cytosol)
   Genes: ERR2221221.contigs.RAST.CDS.565

8. Dephospho Coenzyme A Kinase, EC 2.7.1.24
   ATP + Dephospho-CoA -> ADP + CoA + H+  (cytosol)
   Genes: ERR2221221.contigs.RAST.CDS.2063

9. (R)-4-Phosphopantothenate:L-Cysteine Ligase Ec:6.3.2.5
   D-4-Phosphopantothenate + CTP + L-cysteine -> N-((R)-4-Phosphopantothenoyl)-L-cysteine + CMP + H+ + Diphosphate  (cytosol)
   Genes: ERR2221221.contigs.RAST.CDS.560

10. acyl-carrier protein synthase, EC 2.7.8.7
   apoprotein + CoA -> acyl carrier protein + H+ + adenosine 3,5-bismonophosphate(4-)  (cytosol)
   Genes: ERR2221221.contigs.RAST.CDS.373

11. [acyl-carrier-protein] phosphodiesterase, EC 3.1.4.14
   acyl carrier protein + H2O -> apoprotein + H+ + Pantetheine 4-phosphate  (cytosol)
   Genes: ERR2221221.contigs.RAST.CDS.2687

Genes: ERR2221221.contigs.RAST.CDS.373, ERR2221221.contigs.RAST.CDS.2687, ERR2221221.contigs.RAST.CDS.2063, ERR2221221.contigs.RAST.CDS.1184, ERR2221221.contigs.RAST.CDS.2708, ERR2221221.contigs.RAST.CDS.2031, ERR2221221.contigs.RAST.CDS.2032, ERR2221221.contigs.RAST.CDS.107, ERR2221221.contigs.RAST.CDS.560, ERR2221221.contigs.RAST.CDS.565